Isopentenyl diphosphate biosynthesis via DXP pathway in Parvularcula bermudensis HTCC2503

Class: Isoprenoid biosynthesis. Proteins placed by automatic annotation (unreviewed entries).

Sub-pathway: isopentenyl diphosphate from 1-deoxy-D-xylulose 5-phosphate
Step 1 of 6: 1-deoxy-D-xylulose-5-phosphate reductoisomerase (EC 1.1.1.267). Genes: dxr (PB2503_02457, E0TCD5)
  2-C-methyl-D-erythritol 4-phosphate + NADP(+) = 1-deoxy-D-xylulose 5-phosphate + NADPH + H(+) [RHEA:13717]
Step 3 of 6: 4-(cytidine 5'-diphospho)-2-C-methyl-D-erythritol kinase (EC 2.7.1.148). Genes: ispE (PB2503_09809, E0TDU8)
  4-CDP-2-C-methyl-D-erythritol + ATP = 4-CDP-2-C-methyl-D-erythritol 2-phosphate + ADP + H(+) [RHEA:18437]
Step 4 of 6: 2-C-methyl-D-erythritol 2,4-cyclodiphosphate synthase (EC 4.6.1.12); 2-C-methyl-D-erythritol 4-phosphate cytidylyltransferase (EC 2.7.7.60). Genes: ispDF (PB2503_09349, E0TDA0)
  4-CDP-2-C-methyl-D-erythritol 2-phosphate = 2-C-methyl-D-erythritol 2,4-cyclic diphosphate + CMP [RHEA:23864]
  2-C-methyl-D-erythritol 4-phosphate + CTP + H(+) = 4-CDP-2-C-methyl-D-erythritol + diphosphate [RHEA:13429]
Step 5 of 6: (E)-4-hydroxy-3-methylbut-2-enyl-diphosphate synthase (flavodoxin) (EC 1.17.7.3). Genes: ispG (PB2503_10019, E0TEW3)
  (2E)-4-hydroxy-3-methylbut-2-enyl diphosphate + oxidized [flavodoxin] + H2O + 2 H(+) = 2-C-methyl-D-erythritol 2,4-cyclic diphosphate + reduced [flavodoxin] [RHEA:43604]
Step 6 of 6: 4-hydroxy-3-methylbut-2-enyl diphosphate reductase (EC 1.17.7.4). Genes: ispH (PB2503_02232, E0TC91)
  isopentenyl diphosphate + 2 oxidized [2Fe-2S]-[ferredoxin] + H2O = (2E)-4-hydroxy-3-methylbut-2-enyl diphosphate + 2 reduced [2Fe-2S]-[ferredoxin] + 2 H(+) [RHEA:24488]
  dimethylallyl diphosphate + 2 oxidized [2Fe-2S]-[ferredoxin] + H2O = (2E)-4-hydroxy-3-methylbut-2-enyl diphosphate + 2 reduced [2Fe-2S]-[ferredoxin] + 2 H(+) [RHEA:24825]
